D-Amino acid metabolism - Chromohalobacter canadensis
KEGG pathway ccag00470
Organism: Chromohalobacter canadensis (Prokaryotes > Bacteria > other Gammaproteobacteria > Chromohalobacter)
The steps and any description are KEGG's general ones. This genome's genes are matched to them by orthology.
Only part of this genome's gene assignments is listed here.
Class: Metabolism > Metabolism of other amino acids

[Hydroxyproline degradation, trans-4-hydroxy-L-proline => 2-oxoglutarate (module M00948, complete in this genome)]
1. Hydroxyproline <=> cis-4-Hydroxy-D-proline (R03296, EC 5.1.1.8). Catalysed by 4-hydroxyproline epimerase: SR908_04205.
2. cis-4-Hydroxy-D-proline => 1-Pyrroline-4-hydroxy-2-carboxylate. cis-4-Hydroxy-D-proline + Acceptor <=> 1-Pyrroline-4-hydroxy-2-carboxylate + Reduced acceptor (R11428, EC 1.5.99.-). Catalysed by D-hydroxyproline dehydrogenase: SR908_04220.
3. 1-Pyrroline-4-hydroxy-2-carboxylate => 2,5-Dioxopentanoate. 1-Pyrroline-4-hydroxy-2-carboxylate + H2O <=> 2,5-Dioxopentanoate + Ammonia (R02280, EC 3.5.4.22). Catalysed by 1-pyrroline-4-hydroxy-2-carboxylate deaminase: SR908_04210.
4. 2,5-Dioxopentanoate => 2-Oxoglutarate. 2,5-Dioxopentanoate + NADP+ + H2O <=> 2-Oxoglutarate + NADPH + H+ (R00264, EC 1.2.1.26). Catalysed by 2,5-dioxopentanoate dehydrogenase: SR908_13300.

[Further reactions]
* L-Arginine <=> D-Arginine (R00567, EC 5.1.1.10). Catalysed by amino-acid racemase: SR908_07095.
* L-Alanine <=> D-Alanine (R00401, EC 5.1.1.1). Catalysed by alanine racemase: alr (SR908_03765).
* D-Alanine => D-Alanyl-D-alanine. ATP + 2 D-Alanine <=> ADP + Orthophosphate + D-Alanyl-D-alanine (R01150, EC 6.3.2.4). Catalysed by D-alanine-D-alanine ligase: SR908_01845.
* L-Glutamine <=> D-Glutamine (R00579, EC 5.1.1.10). Catalysed by amino-acid racemase: SR908_07095.
* D-Glutamate => UDP-N-acetylmuramoyl-L-alanyl-D-glutamate. ATP + UDP-N-acetylmuramoyl-L-alanine + D-Glutamate <=> ADP + Orthophosphate + UDP-N-acetylmuramoyl-L-alanyl-D-glutamate (R02783, EC 6.3.2.9). Catalysed by UDP-N-acetylmuramoylalanine--D-glutamate ligase: murD (SR908_01865).
* L-Glutamate <=> D-Glutamate (R00260, EC 5.1.1.3). Catalysed by glutamate racemase: murI (SR908_14350).
* L-Serine <=> D-Serine (R00589, EC 5.1.1.10). Catalysed by amino-acid racemase: SR908_07095.
* L-Ornithine <=> D-Ornithine (R00672, EC 5.1.1.10). Catalysed by amino-acid racemase: SR908_07095.
* D-Phenylalanine => Phenylpyruvate. D-Phenylalanine + H2O + Quinone <=> Phenylpyruvate + Ammonia + Hydroquinone (R01374, EC 1.4.5.1). Catalysed by D-amino-acid dehydrogenase: SR908_14280.
* L-Cysteine <=> D-Cysteine (R00903, EC 5.1.1.10). Catalysed by amino-acid racemase: SR908_07095.
* LL-2,6-Diaminoheptanedioate <=> meso-2,6-Diaminoheptanedioate (R02735, EC 5.1.1.7). Catalysed by diaminopimelate epimerase: dapF (SR908_08890).
* meso-2,6-Diaminoheptanedioate => L-Lysine. meso-2,6-Diaminoheptanedioate <=> L-Lysine + CO2 (R00451, EC 4.1.1.20). Catalysed by diaminopimelate decarboxylase: lysA (SR908_08895), SR908_12750.
* L-Lysine <=> D-Lysine (R00460, EC 5.1.1.10). Catalysed by amino-acid racemase: SR908_07095.

[Modules complete in this genome]
* Hydroxyproline degradation, trans-4-hydroxy-L-proline => 2-oxoglutarate (M00948)
